A KEGG organism pathway
Organism: Endozoicomonas sp. SCSIO W0465 (Prokaryotes > Bacteria > other Gammaproteobacteria > Endozoicomonas)
Genes are placed on KEGG's reference pathway by orthology. The organism may not use every step.

Genes
* MJO57_23890: TolC family outer membrane protein [K12340]
* MJO57_13215: EscF/YscF/HrpA family type III secretion system needle major subunit [K03221]
* MJO57_21425: type III secretion protein [K04056]
* sctC (MJO57_24215): type III secretion system outer membrane ring subunit SctC [K03219]
* sctJ (MJO57_24710): type III secretion inner membrane ring lipoprotein SctJ [K03222]
* sctR (MJO57_21410): type III secretion system export apparatus subunit SctR [K03226]
* sctS (MJO57_21405): type III secretion system export apparatus subunit SctS [K03227]
* sctT (MJO57_21400): type III secretion system export apparatus subunit SctT [K03228]
* sctU (MJO57_21395): type III secretion system export apparatus subunit SctU [K03229]
* sctV (MJO57_24230): type III secretion system export apparatus subunit SctV [K03230]
* sctN (MJO57_21430): type III secretion system ATPase SctN [K03224; EC 7.4.2.8]
* sctQ (MJO57_21415): type III secretion system cytoplasmic ring protein SctQ [K03225]
* MJO57_24700: HrpE/YscL family type III secretion apparatus protein [K03223]
* gspD (MJO57_12005): type II secretion system secretin GspD [K02453]
* MJO57_12000: hypothetical protein [K02452]
* gspF (MJO57_11990): type II secretion system inner membrane protein GspF [K02455]
* gspG (MJO57_11985): type II secretion system major pseudopilin GspG [K02456]
* MJO57_11980: hypothetical protein [K02457]
* gspI (MJO57_11975): type II secretion system minor pseudopilin GspI [K02458]
* gspJ (MJO57_11970): type II secretion system minor pseudopilin GspJ [K02459]
* gspK (MJO57_11965): type II secretion system minor pseudopilin GspK [K02460]
* gspL (MJO57_11960): type II secretion system protein GspL [K02461]
* MJO57_11955: type II secretion system protein M [K02462]
* MJO57_02275: GspE/PulE family protein [K02454; EC 7.4.2.8]
* gspE (MJO57_11995): type II secretion system ATPase GspE [K02454; EC 7.4.2.8]
* secD (MJO57_13055): protein translocase subunit SecD [K03072]
* secF (MJO57_13060): protein translocase subunit SecF [K03074]
* secE (MJO57_06235): preprotein translocase subunit SecE [K03073]
* secG (MJO57_04040): preprotein translocase subunit SecG [K03075]
* secY (MJO57_03905): preprotein translocase subunit SecY [K03076]
* yajC (MJO57_13050): preprotein translocase subunit YajC [K03210]
* yidC (MJO57_32480): membrane protein insertase YidC [K03217]
* secA (MJO57_22465): preprotein translocase subunit SecA [K03070; EC 7.4.2.8]
* secB (MJO57_01940): protein-export chaperone SecB [K03071]
* ffh (MJO57_20825): signal recognition particle protein [K03106; EC 3.6.5.4]
* tatA (MJO57_25075): Sec-independent protein translocase subunit TatA [K03116]
* tatB (MJO57_25070): Sec-independent protein translocase protein TatB [K03117]
* tatC (MJO57_25065): twin-arginine translocase subunit TatC [K03118]

This pathway is Bacterial secretion system - Endozoicomonas sp. SCSIO W0465.
KEGG pathway enw03070
Class: Environmental Information Processing > Membrane transport

Gram-negative bacteria secrete a wide range of proteins whose functions include biogenesis of organelles, such as pilli and flagella, nutrient acquisition, virulence, and efflux of drugs and other toxins. Six distinct secretion systems have been shown to mediate protein export through the inner and outer membranes of Gram-negative bacteria. These pathways are highly conserved throughout the Gram-negative bacterial species. In Gram-positive bacteria, secreted proteins are commonly translocated across the single membrane by the Sec pathway or the two-arginine (Tat) pathway.
